L-proline biosynthesis in Corynebacterium bovis

Class: Amino-acid biosynthesis. Proteins placed by automatic annotation (unreviewed entries).

Sub-pathway: L-glutamate 5-semialdehyde from L-glutamate
Step 1 of 2: glutamate 5-kinase (EC 2.7.2.11). Genes: proB (CXF42_08900, A0A426Q338)
  L-glutamate + ATP = L-glutamyl 5-phosphate + ADP [RHEA:14877]
Step 2 of 2: glutamate-5-semialdehyde dehydrogenase (EC 1.2.1.41). Genes: proA (CXF42_08905, A0A3R8QNY0)
  L-glutamate 5-semialdehyde + phosphate + NADP(+) = L-glutamyl 5-phosphate + NADPH + H(+) [RHEA:19541]

Sub-pathway: L-proline from L-glutamate 5-semialdehyde
Step 1 of 1: pyrroline-5-carboxylate reductase (EC 1.5.1.2). Genes: proC (CXF42_08305, A0A426Q3C3)
  L-proline + NAD(+) = (S)-1-pyrroline-5-carboxylate + NADH + 2 H(+) [RHEA:14105]
  L-proline + NADP(+) = (S)-1-pyrroline-5-carboxylate + NADPH + 2 H(+) [RHEA:14109]
